# Chromatin organisation > nucleosome remodeling > SWI/SNF chromatin remodeling complexes > plant-specific components > component G2481-1

Organism: Dioscorea dumetorum
Source: MapMan bin assignment (PLAZA 5.0)

Genes assigned to this bin (1):
- DDU102G0045

Identifier: 12.4.1.3.2
Parent bin: Chromatin organisation > nucleosome remodeling > SWI/SNF chromatin remodeling complexes > plant-specific components
